S-adenosylmethioninamine biosynthesis in Tolypothrix bouteillei VB521301

Class: Amine and polyamine biosynthesis. Proteins placed by automatic annotation (unreviewed entries).

Sub-pathway: S-adenosylmethioninamine from S-adenosyl-L-methionine
Step 1 of 1: adenosylmethionine decarboxylase (EC 4.1.1.50). Genes: speD (DA73_0400010845, A0A0C1NBL2)
  S-adenosyl-L-methionine + H(+) = S-adenosyl 3-(methylsulfanyl)propylamine + CO2 [RHEA:15981]
